# Butanoate metabolism - Mycobacterium lacus
KEGG pathway mlj00650
Organism: Mycobacterium lacus (Prokaryotes > Bacteria > Actinomycetota > Mycobacterium)
Derived from the reference map by orthology, which does not show that the pathway is active here.
Only part of this genome's gene assignments is listed here.
Class: Metabolism > Carbohydrate metabolism

GABA (gamma-Aminobutyrate) shunt (module M00027, complete in this genome):
Step 1: L-Glutamate => 4-Aminobutanoate. L-Glutamate <=> 4-Aminobutanoate + CO2 (R00261, EC 4.1.1.15). Catalysed by glutamate decarboxylase: gadB (MLAC_33740).
Step 2: 4-Aminobutanoate <=> Succinate semialdehyde. 4-Aminobutanoate + 2-Oxoglutarate <=> Succinate semialdehyde + L-Glutamate (R01648, EC 2.6.1.19). Catalysed by 4-aminobutyrate aminotransferase / (S)-3-amino-2-methylpropionate transaminase / 5-aminovalerate transaminase: gabT (MLAC_11520).
Step 3: Succinate semialdehyde => Succinate. Succinate semialdehyde + NAD+ + H2O <=> Succinate + NADH + H+ (R00713, EC 1.2.1.16). Catalysed by succinate-semialdehyde dehydrogenase / glutarate-semialdehyde dehydrogenase: MLAC_01280, gabD2 (MLAC_16330), gabD1 (MLAC_39530). Alternatively: Succinate semialdehyde + NADP+ + H2O <=> Succinate + NADPH + H+ (R00714, EC 1.2.1.16, 1.2.1.79). Catalysed by succinate-semialdehyde dehydrogenase / glutarate-semialdehyde dehydrogenase: MLAC_01280, gabD2, gabD1.

Further reactions:
Acetyl-CoA <=> Acetoacetyl-CoA. 2 Acetyl-CoA <=> CoA + Acetoacetyl-CoA (R00238, EC 2.3.1.16, 2.3.1.9). Catalysed by acetyl-CoA C-acetyltransferase: ltp3_1 (MLAC_00200), atoB (MLAC_02040), fadA (MLAC_03420), MLAC_04090, fadA3 (MLAC_06350), fadA4 (MLAC_09900), MLAC_10170, MLAC_18100, fadA2 (MLAC_39440), fadA6 (MLAC_47520), fadA5 (MLAC_47620), ltp3_2 (MLAC_47920).
Acetoacetate <=> Acetoacetyl-CoA. Succinyl-CoA + Acetoacetate <=> Succinate + Acetoacetyl-CoA (R00410, EC 2.8.3.5). Catalysed by 3-oxoacid CoA-transferase subunit A: scoA (MLAC_10810); 3-oxoacid CoA-transferase subunit B: scoB (MLAC_10820).
Succinate <=> Fumarate. Quinone + Succinate <=> Hydroquinone + Fumarate (R02164, EC 1.3.5.1). Catalysed by succinate dehydrogenase flavoprotein subunit: sdhA (MLAC_32900), MLAC_39380; succinate dehydrogenase iron-sulfur subunit: sdhB (MLAC_32910), MLAC_39390; succinate dehydrogenase cytochrome b subunit: sdhC (MLAC_32880); succinate dehydrogenase membrane anchor subunit: sdhD (MLAC_32890); succinate dehydrogenase flavoprotein subunit: frdA (MLAC_14340); succinate dehydrogenase iron-sulfur subunit: frdB (MLAC_14350); succinate dehydrogenase subunit C: frdC (MLAC_14360); succinate dehydrogenase subunit D: frdD (MLAC_14370).
Pyruvate => (S)-2-Acetolactate. (S)-2-Acetolactate + CO2 <=> 2 Pyruvate (R00226, EC 2.2.1.6). Catalysed by acetolactate synthase I/II/III large subunit: ilvX (MLAC_00300), ilvB2 (MLAC_00630), ilvB1 (MLAC_29330), MLAC_34180; acetolactate synthase I/III small subunit: ilvH (MLAC_29320).
Pyruvate => Acetyl-CoA. 2 Reduced ferredoxin + Acetyl-CoA + CO2 + 2 H+ <=> 2 Oxidized ferredoxin + Pyruvate + CoA (R01196, EC 1.2.7.11). Catalysed by 2-oxoglutarate/2-oxoacid ferredoxin oxidoreductase subunit alpha: MLAC_25380; 2-oxoglutarate/2-oxoacid ferredoxin oxidoreductase subunit beta: korB (MLAC_25370).
Butanal => Butanoyl-CoA. Butanal + CoA + NAD+ <=> Butanoyl-CoA + NADH + H+ (R01172, EC 1.2.1.10). Catalysed by acetaldehyde dehydrogenase: MLAC_00040, mhpF (MLAC_47790).
Crotonoyl-CoA <=> (S)-3-Hydroxybutanoyl-CoA. (S)-3-Hydroxybutanoyl-CoA <=> Crotonoyl-CoA + H2O (R03026, EC 4.2.1.17). Catalysed by enoyl-CoA hydratase: echA8 (MLAC_06300), echA12 (MLAC_13380), echA14 (MLAC_25650), echA17 (MLAC_29810); 3-hydroxyacyl-CoA dehydrogenase / enoyl-CoA hydratase / 3-hydroxybutyryl-CoA epimerase: fadB (MLAC_03430).
(S)-3-Hydroxybutanoyl-CoA <=> Acetoacetyl-CoA. (S)-3-Hydroxybutanoyl-CoA + NAD+ <=> Acetoacetyl-CoA + NADH + H+ (R01975, EC 1.1.1.35). Catalysed by 3-hydroxyacyl-CoA dehydrogenase / enoyl-CoA hydratase / 3-hydroxybutyryl-CoA epimerase: fadB.
(S)-3-Hydroxybutanoyl-CoA <=> Acetoacetyl-CoA. (S)-3-Hydroxybutanoyl-CoA + NADP+ <=> Acetoacetyl-CoA + NADPH + H+ (R01976, EC 1.1.1.157). Catalysed by 3-hydroxybutyryl-CoA dehydrogenase: fadB3 (MLAC_16120), fadB2 (MLAC_36890).
(S)-3-Hydroxybutanoyl-CoA <=> (R)-3-Hydroxybutanoyl-CoA (R03276, EC 5.1.2.3). Catalysed by 3-hydroxyacyl-CoA dehydrogenase / enoyl-CoA hydratase / 3-hydroxybutyryl-CoA epimerase: fadB.

Modules complete in this genome:
GABA (gamma-Aminobutyrate) shunt (M00027)
